One subsystem of 206043.3 (emmamglass/ProbioticsAndWomensHealth), a genome-scale metabolic model of Actinomyces oricola: 4 reactions and 7 genes.
The model file names no subsystems; reactions are grouped by the subsystem or pathway that their identifiers have in BiGG, VMH, KEGG or MetaCyc, so a group may be only a fragment of its pathway.
Identifiers like cceu:CBR64_01855 are KEGG genes, often of other species, which seem to stand in for this genome's matching genes.

1. Beta-D-Glucosyl-2-Coumarinate Glucohydrolase, EC 3.2.1.21
   beta-D-Glucosyl-2-coumarinate + H2O <-> 2-Coumarinate + beta-D-Glucose  (cytosol)
   Genes: cceu:CBR64_01855 or now:GBF35_11770 or noa:BKM31_32915 or asla:NCTC11923_00790 or ahw:NCTC11636_02273

2. phenylacrylic acid decarboxylase, EC 4.1.1.-
   4-Coumarate + H+ -> 4-Vinylphenol + CO2  (cytosol)
   Genes: sno:Snov_1277

3. rxn02415, EC 4.1.1.-
   Caffeate + H+ -> 3,4-Dihydroxystyrene + CO2  (cytosol)
   Genes: sno:Snov_1277

4. S-Adenosyl-L-Methionine:Caffeoyl-Coa 3-O-Methyltransferase, EC 2.1.1.104
   5-Hydroxyferuloyl-CoA + S-Adenosyl-L-methionine <-> Sinapoyl-CoA + S-Adenosyl-homocysteine + H+  (cytosol)
   Genes: mhd:Marky_1547

Subsystem: Phenylpropanoid biosynthesis